MapMan bin: Protein translocation > nucleus > nucleocytoplasmic transport > nuclear pore complex (NPC) > nuclear basket
Species: Erigeron canadensis
Database: MapMan bin assignment (PLAZA 5.0)
Identifier: 23.5.1.1.5
Parent bin: Protein translocation > nucleus > nucleocytoplasmic transport > nuclear pore complex (NPC)
Child terms with annotated genes: Protein translocation > nucleus > nucleocytoplasmic transport > nuclear pore complex (NPC) > nuclear basket > nucleoporin (NUP50) (1); Protein translocation > nucleus > nucleocytoplasmic transport > nuclear pore complex (NPC) > nuclear basket > nucleoporin (NUA) (1); Protein translocation > nucleus > nucleocytoplasmic transport > nuclear pore complex (NPC) > nuclear basket > nucleoporin (NUP1/NUP136) (2)

Protein translocation > nucleus > nucleocytoplasmic transport > nuclear pore complex (NPC) > nuclear basket > nucleoporin (NUP50) (1):
- ECA247G1970

Protein translocation > nucleus > nucleocytoplasmic transport > nuclear pore complex (NPC) > nuclear basket > nucleoporin (NUA) (1):
- ECA233G1650

Protein translocation > nucleus > nucleocytoplasmic transport > nuclear pore complex (NPC) > nuclear basket > nucleoporin (NUP1/NUP136) (2):
- ECA233G5261
- ECA238G0186
